MapMan bin: Lipid metabolism > sphingolipid biosynthesis > glycosylinositol phosphorylceramide (GIPC) biosynthesis > inositol phosphorylceramide synthase (IPCS)
Species: Oryza alta
Database: MapMan bin assignment (PLAZA 5.0)
Identifier: 5.4.14.1
Parent bin: Lipid metabolism > sphingolipid biosynthesis > glycosylinositol phosphorylceramide (GIPC) biosynthesis

Genes assigned to this bin (6):
GWHGAZTO005985, GWHGAZTO033776, GWHGAZTO035151, GWHGAZTO058290, GWHGAZTO082718, GWHGAZTO084076
